# Mannose type O-glycan biosynthesis - Manis javanica (Malayan pangolin)
KEGG pathway mjv00515
Organism: Manis javanica (Malayan pangolin) (Eukaryotes > Animals > Mammals > Pholidota)
Derived from the reference map by orthology, which does not show that the pathway is active here.
Class: Metabolism > Glycan biosynthesis and metabolism

Biosynthesis of mammalian O-mannosyl glycans is initiated by the transfer of mannose from mannose-P-Dol to serine or threonine residue, followed by extensions with N-acetylglucosamine (GlcNAc) and galactose (Gal) to generate core M1, M2 and M3 glycans. Core M1 and M2 glycans can then be further attached by fucose residues, sialic acid terminals and sulfatded glucuroinc acid terminals. Core M3 glycan is involved in the synthesis of alpha-dystroglycan, a heavily glycosylated protein found in muscle and brain tissues. Core M3 glycan contains a tandem repeat of ribitol 5-phosphate (Rbo5P) and -alpha3-GlcA-beta3-Xyl- repeating structures. Defects of genes encoding core glycans and modified core M3 glycans are associated with various congenital diseases, such as muscular dystrophies caused by reduced O-mannosylation of alpha-dystroglycan in skeletal muscles.

O-glycan biosynthesis, mannose type (core M3) (module M00872, complete in this genome):
1) Dolichyl phosphate D-mannose + [Protein]-L-serine => (Man)1 (Ser/Thr)1. Dolichyl phosphate D-mannose + [Protein]-L-serine <=> Dolichyl phosphate + G13027 (R07620, EC 2.4.1.109). Catalysed by dolichyl-phosphate-mannose-protein mannosyltransferase: POMT1 (108384256), POMT2 (108391772).
2) (Man)1 (Ser/Thr)1 => (GlcNAc)1 (Man)1 (Ser/Thr)1. UDP-N-acetyl-D-glucosamine + G13027 <=> UDP + G13087 (R11407, EC 2.4.1.312). Catalysed by protein O-mannose beta-1,4-N-acetylglucosaminyltransferase: POMGNT2 (108383476).
3) (GlcNAc)1 (Man)1 (Ser/Thr)1 => O-mannose core M3. G13087 + UDP-N-acetyl-D-galactosamine <=> O-mannose core M3 + UDP (R12292, EC 2.4.1.313). Catalysed by beta-1,3-N-acetylgalactosaminyltransferase 2: B3GALNT2 (108401878).
4) O-mannose core M3 => Phospho-core M3. O-mannose core M3 + ATP <=> Phospho-core M3 + ADP (R12293, EC 2.7.1.183). Catalysed by glycoprotein-mannosyl O6-kinase: POMK (108396029).
5) New starting compound: CTP + D-Ribitol 5-phosphate => CDP-ribitol. CTP + D-Ribitol 5-phosphate <=> Diphosphate + CDP-ribitol (R02921, EC 2.7.7.40). Catalysed by D-ribitol-5-phosphate cytidylyltransferase: CRPPA (108397403).
6) CDP-ribitol + Phospho-core M3 => (GalNAc)1 (GlcNAc)1 (Man)1 (Rib-ol)1 (P)2 (Ser/Thr)1. Phospho-core M3 + CDP-ribitol <=> G13093 + CMP (R12294, EC 2.7.8.-). Catalysed by fukutin: FKTN (108409044).
7) (GalNAc)1 (GlcNAc)1 (Man)1 (Rib-ol)1 (P)2 (Ser/Thr)1 => (GalNAc)1 (GlcNAc)1 (Man)1 (Rib-ol)2 (P)3 (Ser/Thr)1. G13093 + CDP-ribitol <=> G13094 + CMP (R12295, EC 2.7.8.-). Catalysed by fukutin-related protein: FKRP (108406138).
8) (GalNAc)1 (GlcNAc)1 (Man)1 (Rib-ol)2 (P)3 (Ser/Thr)1 => (GalNAc)1 (GlcNAc)1 (Man)1 (Rib-ol)2 (Xyl)1 (P)3 (Ser/Thr)1. UDP-D-xylose + G13094 <=> UDP + G13095 (R12244, EC 2.4.2.61). Catalysed by alpha-dystroglycan beta1,4-xylosyltransferase: 108403882, RXYLT1 (108408066).
9) (GalNAc)1 (GlcNAc)1 (Man)1 (Rib-ol)2 (Xyl)1 (P)3 (Ser/Thr)1 => (GalNAc)1 (GlcA)1 (GlcNAc)1 (Man)1 (Rib-ol)2 (Xyl)1 (P)3 (Ser/Thr)1. G13095 + UDP-D-glucuronate <=> G13096 + UDP (R12296, EC 2.4.1.-). Catalysed by beta-1,4-glucuronyltransferase 1: B4GAT1 (108394839).
10) (GalNAc)1 (GlcA)1 (GlcNAc)1 (Man)1 (Rib-ol)2 (Xyl)1 (P)3 (Ser/Thr)1 => (GalNAc)1 (GlcA)1 (GlcNAc)1 (Man)1 (Rib-ol)2 (Xyl)2 (P)3 (Ser/Thr)1. G13096 + UDP-D-xylose <=> G13097 + UDP (R12297, EC 2.4.2.-). Catalysed by glycosyltransferase-like protein LARGE: LARGE1 (108399895), LARGE2 (108401284).
11) (GalNAc)1 (GlcA)1 (GlcNAc)1 (Man)1 (Rib-ol)2 (Xyl)2 (P)3 (Ser/Thr)1 => (GalNAc)1 (GlcA)2 (GlcNAc)1 (Man)1 (Rib-ol)2 (Xyl)2 (P)3 (Ser/Thr)1. G13097 + UDP-D-glucuronate <=> G13098 + UDP (R12298, EC 2.4.1.-). Catalysed by glycosyltransferase-like protein LARGE: LARGE1, LARGE2.

Further reactions:
  (Man)1 (Ser/Thr)1 => (GlcNAc)1 (Man)1 (Ser/Thr)1. UDP-N-acetyl-D-glucosamine + G13027 <=> UDP + G13026 (R07619, EC 2.4.1.-). Catalysed by beta-1,2-N-acetylglucosaminyltransferase: POMGNT1 (108395978).
  (GlcNAc)1 (Man)1 (Ser/Thr)1 => (GlcNAc)2 (Man)1 (Ser/Thr)1. UDP-N-acetyl-D-glucosamine + G13026 <=> UDP + G13028 (R07621, EC 2.4.1.-). Catalysed by mannosyl alpha-1,6-glycoprotein beta-1,6-N-acetyl-glucosaminyltransferase, isozyme B: MGAT5B (108391124).

Other genes on the map:
  B3GAT1 (108388893): galactosylgalactosylxylosylprotein 3-beta-glucuronosyltransferase 1 isoform X1 [K00735; EC 2.4.1.135]
  ST3GAL3 (108404460): CMP-N-acetylneuraminate-beta-1,4-galactoside alpha-2,3-sialyltransferase isoform X3 [K00781; EC 2.4.3.6]
  FUT9 (108394441): 4-galactosyl-N-acetylglucosaminide 3-alpha-L-fucosyltransferase 9 [K03663; EC 2.4.1.152]
  B4GALT1 (108404111): beta-1,4-galactosyltransferase 1 [K07966; EC 2.4.1.22, 2.4.1.90, 2.4.1.38, 2.4.1.-]
  B4GALT2 (108404461): beta-1,4-galactosyltransferase 2 [K07967; EC 2.4.1.22, 2.4.1.90, 2.4.1.38, 2.4.1.-]
  118969093: beta-1,4-galactosyltransferase 2-like [K07967; EC 2.4.1.22, 2.4.1.90, 2.4.1.38, 2.4.1.-]
  108385572: beta-1,4-galactosyltransferase 3-like [K07968; EC 2.4.1.90, 2.4.1.38, 2.4.1.-]
  B4GALT3 (108394555): beta-1,4-galactosyltransferase 3 isoform X1 [K07968; EC 2.4.1.90, 2.4.1.38, 2.4.1.-]
  CHST10 (108385513): carbohydrate 3-sulfotransferase 10 [K09674; EC 2.8.2.-]
  B3GAT2 (108396178): galactosylgalactosylxylosylprotein 3-beta-glucuronosyltransferase 2 [K10157; EC 2.4.1.135]

Modules complete in this genome:
  O-glycan biosynthesis, mannose type (core M3) (M00872)
